3,4-dihydroxybenzoate biosynthesis in Marinomonas balearica

Class: Aromatic compound metabolism. Proteins placed by automatic annotation (unreviewed entries).

Sub-pathway: 3,4-dihydroxybenzoate from 3-dehydroquinate
Step 2 of 2: 3-dehydroshikimate dehydratase (EC 4.2.1.118). Genes: DFP79_1408 (A0A4R6MBY1)
  3-dehydroshikimate = 3,4-dihydroxybenzoate + H2O [RHEA:24848]
